AGORA2 Peptoniphilus phoceensis SIT15: Vitamin B2 metabolism
Organism: Peptoniphilus phoceensis SIT15
11 reactions and 7 genes.
Reactions are grouped by the subsystem they have in other AGORA2 strains.

reaction | equation | compartment | EC | gene rule | PMID
3,4-Dihydroxy-2-butanone-4-phosphate synthase | D-ribulose 5-phosphate(2-) → 3,4-dihydroxy-2-butanone 4-phosphate + Formate + H+ | cytoplasm | 4.1.99.12 | BN3657_RS04770 | -
riboflavin synthase | 4-(1-D-Ribitylamino)-5-aminouracil + 3,4-dihydroxy-2-butanone 4-phosphate → 6,7-Dimethyl-8-(1-D-ribityl)lumazine + 2 H2O + phosphate | cytoplasm | 2.5.1.9 | BN3657_RS04765 | -
riboflavin synthase | 2 6,7-Dimethyl-8-(1-D-ribityl)lumazine → 4-(1-D-Ribitylamino)-5-aminouracil + Riboflavin | cytoplasm | 2.5.1.9 | BN3657_RS04775 | -
Riboflavin Kinase | ATP + Riboflavin → ADP + FMN + H+ | cytoplasm | 2.7.1.26 | BN3657_RS06530 | -
FMN Adenylyltransferase | ATP + FMN + H+ → FAD + Diphosphate | cytoplasm | 2.7.7.2 | BN3657_RS06530 | -
GTP cyclohydrolase II | GTP + 3 H2O → 2,5-Diamino-6-hydroxy-4-(5-phosphoribosylamino)-pyrimidine + Formate + 2 H+ + Diphosphate | cytoplasm | 3.5.4.25 | BN3657_RS04770 | -
diaminohydroxyphosphoribosylaminopyrimidine deaminase | 2,5-Diamino-6-hydroxy-4-(5-phosphoribosylamino)-pyrimidine + H2O + H+ → 5-Amino-6-(5-phosphoribosylamino)uracil + Ammonium | cytoplasm | 3.5.4.26 | BN3657_RS04780 | -
5-amino-6-(5-phosphoribosylamino)uracil reductase | 5-Amino-6-(5-phosphoribosylamino)uracil + H+ + NADPH → 5-Amino-6-(5-phosphoribitylamino)uracil + NADP+ | cytoplasm | 1.1.1.193 | BN3657_RS04780 | -
pyrimidine phosphatase | 5-Amino-6-(5-phosphoribitylamino)uracil + H2O → 4-(1-D-Ribitylamino)-5-aminouracil + phosphate | cytoplasm | 3.1.3.- | - | -
GTP diphosphokinase | ATP + GTP → AMP + Guanosine 3-diphosphate 5-triphosphate + H+ | cytoplasm | 2.7.6.5 | BN3657_RS05880 | -
5-Nucleotidase (dTMP) | H2O + NMN → phosphate + N-Ribosylnicotinamide | cytoplasm | 3.1.3.35, 3.1.3.5, 3.1.3.89 | BN3657_RS03465 | -